IMP biosynthesis via de novo pathway in Anaerotruncus colihominis DSM 17241

Class: Purine metabolism. Proteins placed by automatic annotation (unreviewed entries).

Sub-pathway: N(1)-(5-phospho-D-ribosyl)glycinamide from 5-phospho-alpha-D-ribose 1-diphosphate
Step 1 of 2: amidophosphoribosyltransferase (EC 2.4.2.14). Genes: purF (ANACOL_04359, B0PHR6)
  5-phospho-beta-D-ribosylamine + L-glutamate + diphosphate = 5-phospho-alpha-D-ribose 1-diphosphate + L-glutamine + H2O [RHEA:14905]
Step 2 of 2: phosphoribosylamine--glycine ligase (EC 6.3.4.13). Genes: purD (ANACOL_04354, B0PHR1)
  5-phospho-beta-D-ribosylamine + glycine + ATP = N(1)-(5-phospho-beta-D-ribosyl)glycinamide + ADP + phosphate + H(+) [RHEA:17453]

Sub-pathway: N(2)-formyl-N(1)-(5-phospho-D-ribosyl)glycinamide from N(1)-(5-phospho-D-ribosyl)glycinamide (10-formyl THF route)
Step 1 of 1: phosphoribosylglycinamide formyltransferase 1 (EC 2.1.2.2). Genes: purN (ANACOL_04357, B0PHR4)
  N(1)-(5-phospho-beta-D-ribosyl)glycinamide + (6R)-10-formyltetrahydrofolate = N(2)-formyl-N(1)-(5-phospho-beta-D-ribosyl)glycinamide + (6S)-5,6,7,8-tetrahydrofolate + H(+) [RHEA:15053]

Sub-pathway: 5-amino-1-(5-phospho-D-ribosyl)imidazole from N(2)-formyl-N(1)-(5-phospho-D-ribosyl)glycinamide
Step 2 of 2: phosphoribosylformylglycinamidine cyclo-ligase (EC 6.3.3.1). Genes: purM (ANACOL_04358, B0PHR5)
  2-formamido-N(1)-(5-O-phospho-beta-D-ribosyl)acetamidine + ATP = 5-amino-1-(5-phospho-beta-D-ribosyl)imidazole + ADP + phosphate + H(+) [RHEA:23032]

Sub-pathway: 5-amino-1-(5-phospho-D-ribosyl)imidazole-4-carboxylate from 5-amino-1-(5-phospho-D-ribosyl)imidazole (N5-CAIR route)
Step 2 of 2: 5-(carboxyamino)imidazole ribonucleotide mutase (EC 5.4.99.18). Genes: purE (ANACOL_04361, B0PHR8)
  5-carboxyamino-1-(5-phospho-D-ribosyl)imidazole + H(+) = 5-amino-1-(5-phospho-D-ribosyl)imidazole-4-carboxylate [RHEA:13193]

Sub-pathway: 5-amino-1-(5-phospho-D-ribosyl)imidazole-4-carboxamide from 5-amino-1-(5-phospho-D-ribosyl)imidazole-4-carboxylate
Step 1 of 2: phosphoribosylaminoimidazolesuccinocarboxamide synthase (EC 6.3.2.6). Genes: purC (ANACOL_04360, B0PHR7)
  5-amino-1-(5-phospho-D-ribosyl)imidazole-4-carboxylate + L-aspartate + ATP = (2S)-2-[5-amino-1-(5-phospho-beta-D-ribosyl)imidazole-4-carboxamido]succinate + ADP + phosphate + 2 H(+) [RHEA:22628]
Step 2 of 2: adenylosuccinate lyase (EC 4.3.2.2). Genes: purB (ANACOL_02733, B0PDU8)
  N(6)-(1,2-dicarboxyethyl)-AMP = fumarate + AMP [RHEA:16853]
  (2S)-2-[5-amino-1-(5-phospho-beta-D-ribosyl)imidazole-4-carboxamido]succinate = 5-amino-1-(5-phospho-beta-D-ribosyl)imidazole-4-carboxamide + fumarate [RHEA:23920]
